Hydrogen sulfide biosynthesis in Pseudooceanicola nitratireducens

Class: Sulfur metabolism. Proteins placed by automatic annotation (unreviewed entries).

Sub-pathway: sulfite from sulfate
Step 1 of 3: sulfate adenylyltransferase (EC 2.7.7.4); adenylyl-sulfate kinase (EC 2.7.1.25). Genes: cysC (SAMN05421762_1156, A0A1I1K017)
  sulfate + ATP + H(+) = adenosine 5'-phosphosulfate + diphosphate [RHEA:18133]
  adenosine 5'-phosphosulfate + ATP = 3'-phosphoadenylyl sulfate + ADP + H(+) [RHEA:24152]
